EMBL GEMs Paenibacillus odorifer DSM 15391: Exchange and demand reactions
Organism: Paenibacillus odorifer DSM 15391
210 reactions.

Boundary reactions, extracellular space, both ways: (R)-Propane-1,2-diol; D-Glucose; H2O; 2',3'-Cyclic AMP; 2',3'-Cyclic CMP; 2',3'-Cyclic GMP; 2',3'-Cyclic UMP; H+; 2 Hydroxymethyl phenol; 2-Phosphoglycolate; L-Leucine; 3'-AMP; 3'-cmp; 3'-GMP; 3-Methylbutanoic acid; 3-Oxoadipate; 3'-UMP; 4-Hydroxybenzoate; L-Alanine; Chloride; Dextrin; L-Arabinose; L Arabinitol; 4-Aminobutanoate; Acetaldehyde; N-Acetyl-D-glucosamine; Acetate; Choline; Phosphate; Ammonium; Adenine; D-Alanyl-D-alanine; L-Cysteine; D-Alanine; L-Glutamine; Glycine; L-Serine; L-Threonine; L-Arginine; Cys-Gly; Maltose; Maltotriose; Starch n=1200 repeat units (300 repeat units amylose, 900 repeat units amylopectin, corresponds to potatoe starch); Amylose (n=300 repeat units, alpha-1,4-glc); N-Acetyl-D-glucosamine(anhydrous)N-Acetylmuramic acid; D Arabinose; Fe3+; Arbutin; L-Lysine; L-Aspartate; Potassium; L-Proline; Beta-Alanine; Cellobiose; Methanol; Alpha Methyl D glucoside; Beta Methylglucoside; Butanol; Butanesulfonate; Butanesulfonate; Butyrate (n-C4:0); Benzoate; Calcium; 1,5-Diaminopentane; Cellulose (n=4 repeating units); Choline sulfate; N,N'-diacetylchitobiose; Magnesium; Mn2+; Co2+; Zinc; Succinate; Formate; Oxalate; CO2; Cytosine; Cu2+; O2; L-Glutamate; Cytidine; Decanoate (n-C10:0); Deoxycytidine; Deoxyribose; D-Serine; Celluose (n=500 repeating units, beta-1,4 glc); D-Galacturonate; Ethanolamine; Ethanesulfonate; Ethanesulfonate; Ethanol; H2; Fe2+; Enterochelin; Fe-enterobactin; Folate; D-Fructose; Fructoselysine; L-Fucose; Sn-Glycero-3-phosphoethanolamine; D-Galactose; Galactomannan(n=4 repeat units mannose, alpha-1,4 man); Galactomannan(n=6 repeat units mannose, alpha-1,4 man); Galactitol; D-Glucosamine; Reduced glutathione; D-Gluconate; Glucomannan (n=4 repeat units, glc beta-1,4 man); Glucomannan (n=6 repeat units, glc beta-1,4 man); D Gluconate; D-Glucuronate; Beta-1,3/1,4-glucan (Barley, n=1500, Glc beta1->3,4 Glc); Beta-1,3/1,4-glucan (Barley, n=6, Glc beta1->3,4 Glc); Beta-1,3/1,4-glucan (Barley, n=4, Glc beta1->3,4 Glc); Glycerol 3-phosphate; Glycolate; Glycogen (n=1500 repeat units) (glc alpha 1,4/6 glc); Glycerol; Guanosine; Oxidized glutathione; Hydrogen peroxide; Guanine; Hydrogen sulfide; L-Histidine; 4-Hydroxyphenylacetate; Hydroquinone; Hypoxanthine; Hexanoate (n-C6:0); Taurine; L-Isoleucine; Myo-Inositol; Isethionic acid; Isethionate; Alpha L Arabinan; Lactose; L-alanine-L-glutamate; L-Cysteate; L-Lactate; Laminaribiose; Laminarin (n=30 repeat units, beta -1,3 glc); Maltoheptaose; D-Mannose; Mannotetraose; Two linked disacharide pentapeptide murein units (uncrosslinked, middle of chain); Two disacharide linked murein units, pentapeptide crosslinked tetrapeptide (A2pm->D-ala) (middle of chain); Two disacharide linked murein units, pentapeptide corsslinked tripeptide (A2pm->A2pm) (middle of chain); Three linked disacharide pentapeptide murein units (uncrosslinked, middle of chain); Three disacharide linked murein units (pentapeptide crosslinked tetrapeptide (A2pm->D-ala) tetrapeptide corsslinked tetrapeptide (A2pm->D-ala)) (middle of chain); Two disacharide linked murein units, tetrapeptide corsslinked tetrapeptide (A2pm->D-ala) (middle of chain); Three disacharide linked murein units (tetrapeptide crosslinked tetrapeptide (A2pm->D-ala) & tetrapeptide corsslinked tetrapeptide (A2pm->D-ala)) (middle of chain); Two linked disacharide pentapeptide and tetrapeptide murein units (uncrosslinked, middle of chain).
Boundary reactions, extracellular space, both ways: Two linked disacharide tetrapeptide murein units (uncrosslinked, middle of chain); Two linked disacharide tetrapeptide and tripeptide murein units (uncrosslinked, middle of chain); Two linked disacharide pentapeptide and tripeptide murein units (uncrosslinked, middle of chain); Melibiose; L-Methionine; L Methionine S oxide; D-Mannitol; Molybdate; Undecaprenyl-diphospho-N-acetylmuramoyl-(N-acetylglucosamine)-L-ala-D-glu-meso-2,6-diaminopimeloyl-D-ala-D-ala; Undecaprenyl diphosphate; Methanesulfonate; Nitrous oxide; Nitrogen; Nitrite; Nitrate; Nitric oxide; Uridine; Undecaprenyl diphosphate galactose-rhamnose-mannose-abequose-acetyl; Octanoate (n-C8:0); Propionate (n-C3:0); Phenylpropanoate; L-Prolinylglycine; Putrescine; Pullulan (n=1200 repeat units, alpha-1,4 and alph-1,6 bounds); Pyruvate; Sulfate; Urate; L-Valine; Raffinose; Ribitol; Spermidine; D-Ribose; L-Rhamnose; Salicin; D-Sorbitol; Sulfite; Sulfur; Sucrose; Sulfoacetate; Sulfoacetate; Thiamin; Thymidine; Toluene; Trehalose; Thiosulfate; Uracil; Xanthine; Xylan (12 backbone units, 3 glcur side chain); Xylan (4 backbone units, 1 glcur side chain); Xylan (8 backbone units, 2 glcur side chain); Xylotriose; Xylobiose; L-Xylulose.
Boundary reactions, cytosol, leaves the system: P-Cresol; 4-Hydroxy-benzyl alcohol; 5'-deoxyribose; Bis-molybdopterin guanine dinucleotide; Heme O; Lipoate (protein bound); Siroheme.